One subsystem of EMBL GEMs Bradyrhizobium erythrophlei MT12, a genome-scale metabolic model of Bradyrhizobium erythrophlei MT12: 5 reactions and 8 genes.
The model file names no subsystems; reactions are grouped by the subsystem or pathway that their identifiers have in BiGG, VMH, KEGG or MetaCyc, so a group may be only a fragment of its pathway.

1. Methylglyoxal synthase, EC 4.2.3.3
   Dihydroxyacetone phosphate => Methylglyoxal + Phosphate  (cytosol)
   Genes: none (spontaneous)

2. Aldose reductase (methylglyoxal), EC 1.1.1.-
   H+ + Methylglyoxal + NADPH => Acetol + NADP+  (cytosol)
   Genes: WP_092114853.1 or WP_092117431.1 or WP_092124708.1 or WP_092126153.1

3. L-Lactaldehyde:NADP+ 1-oxidoreductase, EC 1.2.1.49
   H+ + Methylglyoxal + NADPH => L-Lactaldehyde + NADP+  (cytosol)
   Genes: WP_092115424.1

4. Lactoylglutathione lyase, EC 4.4.1.5
   Reduced glutathione + Methylglyoxal => (R)-S-Lactoylglutathione  (cytosol)
   Genes: WP_092113921.1

5. Hydroxyacylglutathione hydrolase, EC 3.1.2.6
   H2O + (R)-S-Lactoylglutathione => Reduced glutathione + H+ + D-Lactate  (cytosol)
   Genes: WP_092114755.1 or WP_092122509.1

Subsystem: Methylglyoxal Metabolism